Purine salvage in Clostridium saccharolyticum WM1

Genome GCF_000144625.1 (Clostridia); 4 of 5 orthologous groups present.

- DeoD, Purine-nucleoside phosphorylase (COG0813; EC 2.4.2.1): CLOSA_RS08525 (WP_013272369.1, 235 aa)
- XapA, Purine nucleoside phosphorylase (COG0005; EC 2.4.2.1): CLOSA_RS17070 (WP_013273997.1, 276 aa)
- Apt, Adenine/guanine phosphoribosyltransferases (COG0503; EC 2.4.2.7): CLOSA_RS18175 (WP_013274200.1, 174 aa), CLOSA_RS20515 (WP_013274645.1, 194 aa)
- HptA, Hypoxanthine-guanine phosphoribosyltransferase (COG0634; EC 2.4.2.8): CLOSA_RS20400 (WP_013274622.1, 175 aa)
Not found in this genome: Hpt1 (COG2236)
